MapMan bin: Cell wall organisation > cellulose > cellulose synthase complex (CSC) > microtubule-dependent CSC insertion
Species: Coffea canephora
Database: MapMan bin assignment (PLAZA 5.0)
Identifier: 21.1.1.4
Parent bin: Cell wall organisation > cellulose > cellulose synthase complex (CSC)
Child terms with annotated genes: Cell wall organisation > cellulose > cellulose synthase complex (CSC) > microtubule-dependent CSC insertion > microtubule-interacting protein (CC) (2); Cell wall organisation > cellulose > cellulose synthase complex (CSC) > microtubule-dependent CSC insertion > regulatory protein (CSI) (2); Cell wall organisation > cellulose > cellulose synthase complex (CSC) > microtubule-dependent CSC insertion > regulatory protein (CMU) (3); Cell wall organisation > cellulose > cellulose synthase complex (CSC) > microtubule-dependent CSC insertion > matrix polysaccharide-trafficking kinesin (FRA) (1)

Cell wall organisation > cellulose > cellulose synthase complex (CSC) > microtubule-dependent CSC insertion > microtubule-interacting protein (CC) (2):
Cc07_g06090, Cc10_g04560

Cell wall organisation > cellulose > cellulose synthase complex (CSC) > microtubule-dependent CSC insertion > regulatory protein (CSI) (2):
- Cc07_g15660
- Cc10_g12190

Cell wall organisation > cellulose > cellulose synthase complex (CSC) > microtubule-dependent CSC insertion > regulatory protein (CMU) (3):
Cc04_g13960 Cc07_g02210 Cc08_g16420

Cell wall organisation > cellulose > cellulose synthase complex (CSC) > microtubule-dependent CSC insertion > matrix polysaccharide-trafficking kinesin (FRA) (1):
- Cc10_g04770
